Organism: Monosiga brevicollis. Proteins placed by automatic annotation (unreviewed entries).

Sub-pathway: D-ribose 5-phosphate from D-ribulose 5-phosphate (non-oxidative stage)
Step 1 of 1: ribose-5-phosphate isomerase (EC 5.3.1.6). Genes: MONBRDRAFT_37908 (A9V4I9)
  aldehydo-D-ribose 5-phosphate = D-ribulose 5-phosphate [RHEA:14657]

Sub-pathway: D-ribulose 5-phosphate from D-glucose 6-phosphate (oxidative stage)
Step 1 of 3: glucose-6-phosphate dehydrogenase (NADP(+)) (EC 1.1.1.49); glucose-6-phosphate dehydrogenase [NAD(P)(+)] (EC 1.1.1.363). Genes: MONBRDRAFT_32291 (A9UYL2)
  D-glucose 6-phosphate + NADP(+) = 6-phospho-D-glucono-1,5-lactone + NADPH + H(+) [RHEA:15841]
Step 3 of 3: phosphogluconate dehydrogenase (NADP(+)-dependent, decarboxylating) (EC 1.1.1.44). Genes: MONBRDRAFT_20098 (A9UTY9)
  6-phospho-D-gluconate + NADP(+) = D-ribulose 5-phosphate + CO2 + NADPH [RHEA:10116]

Not placed at a step:
Other members. Genes: MONBRDRAFT_30658 (A9VEK9)

Pathway: pentose phosphate pathway (carbohydrate degradation) in Monosiga brevicollis.
